Pathway: Glycine, serine and threonine metabolism - Xanthomonas citri subsp. citri 306
KEGG pathway xac00260
Organism: Xanthomonas citri subsp. citri 306 (Prokaryotes > Bacteria > other Gammaproteobacteria > Xanthomonas)
Derived from the reference map by orthology, which does not show that the pathway is active here.
Class: Metabolism > Amino acid metabolism

[Threonine biosynthesis, aspartate => homoserine => threonine (module M00018, complete in this genome)]
Step 1: L-Aspartate => 4-Phospho-L-aspartate. ATP + L-Aspartate <=> ADP + 4-Phospho-L-aspartate (R00480, EC 2.7.2.4). Catalysed by bifunctional aspartokinase / homoserine dehydrogenase 1: metL (XAC1820); bifunctional diaminopimelate decarboxylase / aspartate kinase: lysA (XAC2911).
Step 2: 4-Phospho-L-aspartate => L-Aspartate 4-semialdehyde. L-Aspartate 4-semialdehyde + Orthophosphate + NADP+ <=> 4-Phospho-L-aspartate + NADPH + H+ (R02291, EC 1.2.1.11). Catalysed by aspartate-semialdehyde dehydrogenase: asd (XAC2723).
Step 3: L-Aspartate 4-semialdehyde <=> L-Homoserine. L-Homoserine + NAD+ <=> L-Aspartate 4-semialdehyde + NADH + H+ (R01773, EC 1.1.1.3). Catalysed by homoserine dehydrogenase: XAC3038; bifunctional aspartokinase / homoserine dehydrogenase 1: metL. Alternatively: L-Homoserine + NADP+ <=> L-Aspartate 4-semialdehyde + NADPH + H+ (R01775, EC 1.1.1.3). Catalysed by homoserine dehydrogenase: XAC3038; bifunctional aspartokinase / homoserine dehydrogenase 1: metL.
Step 4: L-Homoserine => O-Phospho-L-homoserine. ATP + L-Homoserine <=> ADP + O-Phospho-L-homoserine (R01771, EC 2.7.1.39). Catalysed by homoserine kinase: thrB (XAC1821).
Step 5: O-Phospho-L-homoserine => L-Threonine. O-Phospho-L-homoserine + H2O <=> L-Threonine + Orthophosphate (R01466, EC 4.2.3.1). Catalysed by threonine synthase: thrC (XAC1823).

[Betaine biosynthesis, choline => betaine (module M00555, complete in this genome)]
Step 1: Choline => Betaine aldehyde. Choline + Acceptor <=> Betaine aldehyde + Reduced acceptor (R01025, EC 1.1.99.1). Catalysed by choline dehydrogenase: betA (XAC0718).
Step 2: Betaine aldehyde => Betaine. Betaine aldehyde + NAD+ + H2O <=> Betaine + NADH + 2 H+ (R02565, EC 1.2.1.8). Catalysed by betaine-aldehyde dehydrogenase: betB (XAC0719). Alternatively: Betaine aldehyde + NADP+ + H2O <=> Betaine + NADPH + 2 H+ (R02566, EC 1.2.1.8). Catalysed by betaine-aldehyde dehydrogenase: betB.

[Glycine cleavage system (module M00621, complete in this genome)]
Step 1: Glycine + Lipoylprotein <=> [Protein]-S8-aminomethyldihydrolipoyllysine + CO2 (R03425, EC 1.4.4.2). Catalysed by glycine cleavage system P protein (glycine dehydrogenase): gcvP (XAC1214).
Step 2: [Protein]-S8-aminomethyldihydrolipoyllysine + Tetrahydrofolate <=> Dihydrolipoylprotein + 5,10-Methylenetetrahydrofolate + Ammonia (R04125, EC 2.1.2.10). Catalysed by glycine cleavage system T protein (aminomethyltransferase): gcvT (XAC3061).
Step 3: Dihydrolipoylprotein => Lipoylprotein. Dihydrolipoylprotein + NAD+ <=> Lipoylprotein + NADH + H+ (R03815, EC 1.8.1.4). Catalysed by dihydrolipoyl dehydrogenase: ldp (XAC1533), lpdA (XAC3659).
Step 4: From the substrate of step 2: Glycine + Tetrahydrofolate => Ammonia + 5,10-Methylenetetrahydrofolate. Glycine + Tetrahydrofolate + NAD+ <=> 5,10-Methylenetetrahydrofolate + Ammonia + CO2 + NADH + H+ (R01221, EC 1.4.1.27). Catalysed by glycine cleavage system P protein (glycine dehydrogenase): gcvP; dihydrolipoyl dehydrogenase: ldp, lpdA; glycine cleavage system T protein (aminomethyltransferase): gcvT; glycine cleavage system H protein: gcvH (XAC3060).

[Cysteine biosynthesis, homocysteine + serine => cysteine (module M00338, complete in this genome)]
Step 1: L-Serine + L-Homocysteine => L-Cystathionine. L-Serine + L-Homocysteine <=> L-Cystathionine + H2O (R01290, EC 4.2.1.22). Catalysed by cystathionine beta-synthase: cysB (XAC3603).
Step 2: L-Cystathionine <=> L-Cysteine. L-Cystathionine + H2O <=> L-Cysteine + Ammonia + 2-Oxobutanoate (R01001, EC 4.4.1.1). Catalysed by cystathionine gamma-lyase: metB (XAC3602).

[Serine biosynthesis, glycerate-3P => serine (module M00020, partly present)]
Step 1: 3-Phospho-D-glycerate <=> 3-Phosphonooxypyruvate. 3-Phospho-D-glycerate + NAD+ <=> 3-Phosphonooxypyruvate + NADH + H+ (R01513, EC 1.1.1.95). Catalysed by D-3-phosphoglycerate dehydrogenase / 2-oxoglutarate reductase: serA (XAC1844), serA (XAC0022).
Step 2: 3-Phosphonooxypyruvate <=> O-Phospho-L-serine. O-Phospho-L-serine + 2-Oxoglutarate <=> 3-Phosphonooxypyruvate + L-Glutamate (R04173, EC 2.6.1.52). Catalysed by phosphoserine aminotransferase: serC (XAC1648).
Step 3: O-Phospho-L-serine => L-Serine. Reaction R00582. No gene is listed for this step.

[Further reactions]
- Glycine <=> L-Serine. 5,10-Methylenetetrahydrofolate + Glycine + H2O <=> Tetrahydrofolate + L-Serine (R00945, EC 2.1.2.1). Catalysed by glycine hydroxymethyltransferase: glyA (XAC0743).
- L-Serine => Pyruvate. L-Serine <=> Pyruvate + Ammonia (R00220, EC 4.3.1.17, 4.3.1.19). Catalysed by L-serine dehydratase: sdaA (XAC3036); threonine dehydratase: tdcB (XAC3454), ilvA (XAC0379).
- L-Threonine <=> Glycine. L-Threonine <=> Glycine + Acetaldehyde (R00751, EC 4.1.2.48). Catalysed by threonine aldolase: XAC0477.
- Glycine <=> L-2-Amino-3-oxobutanoic acid. Acetyl-CoA + Glycine <=> CoA + L-2-Amino-3-oxobutanoic acid (R00371, EC 2.3.1.29). Catalysed by glycine C-acetyltransferase: kbl (XAC1016).
- Aminoacetone => Methylglyoxal. Aminoacetone + H2O + Oxygen <=> Methylglyoxal + Ammonia + Hydrogen peroxide (R02529, EC 1.4.3.4). Catalysed by monoamine oxidase: XAC3426.
- Glycine <=> L-Allothreonine. L-Allothreonine <=> Glycine + Acetaldehyde (R06171, EC 4.1.2.48). Catalysed by threonine aldolase: XAC0477.
- L-Threonine => 2-Oxobutanoate. L-Threonine <=> 2-Oxobutanoate + Ammonia (R00996, EC 4.3.1.19). Catalysed by threonine dehydratase: tdcB, ilvA.
- L-Threonine => L-2-Amino-3-oxobutanoic acid. L-Threonine + NAD+ <=> L-2-Amino-3-oxobutanoic acid + NADH + H+ (R01465, EC 1.1.1.103). Catalysed by threonine 3-dehydrogenase: tdh (XAC1022).
- L-Serine <=> D-Serine (R00589, EC 5.1.1.10). Catalysed by amino-acid racemase: ygeA (XAC1802).
- L-Serine => L-Cysteine. L-Serine + Hydrogen sulfide <=> L-Cysteine + H2O (R00891, EC 4.2.1.22). Catalysed by cystathionine beta-synthase: cysB.
- L-Serine => Phosphatidylserine. CDP-diacylglycerol + L-Serine <=> CMP + Phosphatidylserine (R01800, EC 2.7.8.8). Catalysed by CDP-diacylglycerol---serine O-phosphatidyltransferase: pssA (XAC2046), pssA (XAC3565).
- L-Serine => L-Tryptophan. L-Serine + Indoleglycerol phosphate <=> L-Tryptophan + D-Glyceraldehyde 3-phosphate + H2O (R02722, EC 4.2.1.20). Catalysed by tryptophan synthase alpha chain: trpA (XAC2716); tryptophan synthase beta chain: trpB (XAC2717).
- D-Glycerate <=> Hydroxypyruvate. D-Glycerate + NAD+ <=> Hydroxypyruvate + NADH + H+ (R01388, EC 1.1.1.81). Catalysed by glyoxylate/hydroxypyruvate/2-ketogluconate reductase: XAC2724.
- D-Glycerate <=> Hydroxypyruvate. D-Glycerate + NADP+ <=> Hydroxypyruvate + NADPH + H+ (R01392, EC 1.1.1.79, 1.1.1.81). Catalysed by glyoxylate/hydroxypyruvate/2-ketogluconate reductase: XAC2724.
- D-Glycerate => 2-Phospho-D-glycerate. D-Glycerate + ATP <=> 2-Phospho-D-glycerate + ADP (R08572, EC 2.7.1.165). Catalysed by glycerate 2-kinase: glxK (XAC4360).
- 2-Phospho-D-glycerate <=> 3-Phospho-D-glycerate (R01518, EC 5.4.2.11). Catalysed by 2,3-bisphosphoglycerate-dependent phosphoglycerate mutase: gpm (XAC2874).

[Modules complete in this genome]
- Cysteine biosynthesis, homocysteine + serine => cysteine (M00338)
- Threonine biosynthesis, aspartate => homoserine => threonine (M00018)
- Betaine biosynthesis, choline => betaine (M00555)
- Glycine cleavage system (M00621)
